MapMan bin: RNA processing > organelle machinery > plastidial mRNA stabilisation
Species: Oropetium thomaeum
Database: MapMan bin assignment (PLAZA 5.0)
Identifier: 16.11.2
Parent bin: RNA processing > organelle machinery
Child terms with annotated genes: RNA processing > organelle machinery > plastidial mRNA stabilisation > ribonucleoprotein (CP29) (1); RNA processing > organelle machinery > plastidial mRNA stabilisation > ribonucleoprotein (CP31) (2); RNA processing > organelle machinery > plastidial mRNA stabilisation > ribonucleoprotein (CP33a) (1); RNA processing > organelle machinery > plastidial mRNA stabilisation > ribonucleoprotein (CP33b) (1)

RNA processing > organelle machinery > plastidial mRNA stabilisation > ribonucleoprotein (CP29) (1):
Ot_Chr4_g19683

RNA processing > organelle machinery > plastidial mRNA stabilisation > ribonucleoprotein (CP31) (2):
Ot_Chr2_g06364 Ot_Chr9_g14498

RNA processing > organelle machinery > plastidial mRNA stabilisation > ribonucleoprotein (CP33a) (1):
Ot_Chr7_gn37810

RNA processing > organelle machinery > plastidial mRNA stabilisation > ribonucleoprotein (CP33b) (1):
Ot_Chr6_g01535
